L-phenylalanine biosynthesis in Paraburkholderia ginsengisoli

Class: Amino-acid biosynthesis. Proteins placed by automatic annotation (unreviewed entries).

Sub-pathway: phenylpyruvate from prephenate
Step 1 of 1: prephenate dehydratase (EC 4.2.1.51); chorismate mutase (EC 5.4.99.5). Genes: pheA (I6I06_16600, A0A7T4N2B6)
  prephenate + H(+) = 3-phenylpyruvate + CO2 + H2O [RHEA:21648]
  chorismate = prephenate [RHEA:13897]
